AGORA2 Achromobacter xylosoxidans ERR2221244: Vitamin B2 metabolism
Organism: Achromobacter xylosoxidans ERR2221244
13 reactions and 13 genes.

- D-ribulose 5-phosphate(2-) => 3,4-dihydroxy-2-butanone 4-phosphate + Formate + H+ in the cytosol. 3,4-Dihydroxy-2-butanone-4-phosphate synthase (EC 4.1.99.12), encoded by ERR2221244.contigs.RAST.CDS.5261 and (ERR2221244.contigs.RAST.CDS.5261 or ERR2221244.contigs.RAST.CDS.335). MetaNetX MNXR26412.
- 4-(1-D-Ribitylamino)-5-aminouracil + 3,4-dihydroxy-2-butanone 4-phosphate => 6,7-Dimethyl-8-(1-D-ribityl)lumazine + 2 H2O + phosphate in the cytosol. riboflavin synthase (EC 2.5.1.9), encoded by ERR2221244.contigs.RAST.CDS.5262. MetaNetX MNXR82301.
- 2 6,7-Dimethyl-8-(1-D-ribityl)lumazine => 4-(1-D-Ribitylamino)-5-aminouracil + Riboflavin in the cytosol. riboflavin synthase (EC 2.5.1.9), encoded by ERR2221244.contigs.RAST.CDS.4892. MetaNetX MNXR84099.
- ATP + Riboflavin => ADP + FMN + H+ in the cytosol. Riboflavin Kinase (EC 2.7.1.26), encoded by ERR2221244.contigs.RAST.CDS.5919 and ERR2221244.contigs.RAST.CDS.5919. KEGG R00549; MetaNetX MNXR103429.
- ATP + FMN + H+ => FAD + Diphosphate in the cytosol. FMN Adenylyltransferase (EC 2.7.7.2), encoded by ERR2221244.contigs.RAST.CDS.5919 and ERR2221244.contigs.RAST.CDS.5919. Rhea 17240; KEGG R00161; MetaNetX MNXR95501.
- FMN + H+ + NADH => Reduced FMN + NAD+ in the cytosol. FMN reductase (EC 1.5.1.29), encoded by ERR2221244.contigs.RAST.CDS.1368 or ERR2221244.contigs.RAST.CDS.4865. MetaNetX MNXR69003.
- 4 Fe2+ + 4 H+ + O2 => 4 Fe3+ + 2 H2O in the cytosol. Ferroxidase (EC 1.16.3.1), encoded by ERR2221244.contigs.RAST.CDS.4563 or ERR2221244.contigs.RAST.CDS.1870. MetaNetX MNXR2250.
- GTP + 3 H2O => 2,5-Diamino-6-hydroxy-4-(5-phosphoribosylamino)-pyrimidine + Formate + 2 H+ + Diphosphate in the cytosol. GTP cyclohydrolase II (EC 3.5.4.25), encoded by ERR2221244.contigs.RAST.CDS.5261. MetaNetX MNXR2835.
- 2,5-Diamino-6-hydroxy-4-(5-phosphoribosylamino)-pyrimidine + H2O + H+ => 5-Amino-6-(5-phosphoribosylamino)uracil + Ammonium in the cytosol. diaminohydroxyphosphoribosylaminopyrimidine deaminase (EC 3.5.4.26), encoded by ERR2221244.contigs.RAST.CDS.1520 and ERR2221244.contigs.RAST.CDS.1520. MetaNetX MNXR82287.
- 5-Amino-6-(5-phosphoribosylamino)uracil + H+ + NADPH => 5-Amino-6-(5-phosphoribitylamino)uracil + NADP+ in the cytosol. 5-amino-6-(5-phosphoribosylamino)uracil reductase (EC 1.1.1.193), encoded by ERR2221244.contigs.RAST.CDS.1520. MetaNetX MNXR745.
- 5-Amino-6-(5-phosphoribitylamino)uracil + H2O => 4-(1-D-Ribitylamino)-5-aminouracil + phosphate in the cytosol. pyrimidine phosphatase (EC 3.1.3.-), no gene assigned. MetaNetX MNXR4352.
- ATP + GTP => AMP + Guanosine 3-diphosphate 5-triphosphate + H+ in the cytosol. GTP diphosphokinase (EC 2.7.6.5), encoded by ERR2221244.contigs.RAST.CDS.3899 or ERR2221244.contigs.RAST.CDS.1828. MetaNetX MNXR69192.
- H2O + NMN => phosphate + N-Ribosylnicotinamide in the cytosol. 5-Nucleotidase (dTMP) (EC 3.1.3.35, 3.1.3.5, 3.1.3.89), encoded by ERR2221244.contigs.RAST.CDS.3045. MetaNetX MNXR15016.